A KEGG organism pathway
Organism: Endosymbiont 'TC1' of Trimyema compressum (Prokaryotes > Bacteria > other Bacillota > unclassified Bacillota)
Genes are placed on KEGG's reference pathway by orthology. The organism may not use every step.
Only part of this genome's gene assignments is listed here.

Reactions
  D-Fructose 6-phosphate => D-Fructose 1,6-bisphosphate. ATP + D-Fructose 6-phosphate <=> ADP + D-Fructose 1,6-bisphosphate (R00756, EC 2.7.1.11). Catalysed by ATP-dependent phosphofructokinase / diphosphate-dependent phosphofructokinase: AZF37_07295.
  D-Fructose 6-phosphate <=> D-Fructose 1,6-bisphosphate. Diphosphate + D-Fructose 6-phosphate <=> Orthophosphate + D-Fructose 1,6-bisphosphate (R00764, EC 2.7.1.90). Catalysed by ATP-dependent phosphofructokinase / diphosphate-dependent phosphofructokinase: AZF37_07295.
  D-Fructose 1,6-bisphosphate <=> D-Glyceraldehyde 3-phosphate. D-Fructose 1,6-bisphosphate <=> Glycerone phosphate + D-Glyceraldehyde 3-phosphate (R01068, EC 4.1.2.13). Catalysed by fructose-bisphosphate aldolase, class II: AZF37_08455.
  D-Fructose 1-phosphate <=> Glycerone phosphate + D-Glyceraldehyde (R02568, EC 4.1.2.13). Catalysed by fructose-bisphosphate aldolase, class II: AZF37_08455.
  D-Allose 6-phosphate <=> D-Allulose 6-phosphate (R09030, EC 5.3.1.6). Catalysed by ribose 5-phosphate isomerase B: AZF37_00130.

Name of this pathway: Fructose and mannose metabolism - Endosymbiont 'TC1' of Trimyema compressum
KEGG pathway ett00051
Class: Metabolism > Carbohydrate metabolism
